One subsystem of 1347903.3 (emmamglass/ProbioticsAndWomensHealth), a genome-scale metabolic model of Lederbergia wuyishanensis: 24 reactions and 43 genes.
The model file names no subsystems; reactions are grouped by the subsystem or pathway that their identifiers have in BiGG, VMH, KEGG or MetaCyc, so a group may be only a fragment of its pathway.
The model names genes by KEGG entries, such as meku:HUW50_16190. These are probably homologs, not this organism's own genes.

1. D-Altronate Hydro-Lyase (2-Dehydro-3-Deoxy-D-Gluconate-Forming), EC 4.2.1.7
   D-Altronate → 2-keto-3-deoxygluconate + H2O  (cytosol)
   Genes: meku:HUW50_16190 or pbut:DTO10_06820

2. 2-Dehydro-3-deoxy-D-gluconate:NAD+ 5-oxidoreductase, EC 1.1.1.125, 1.1.1.127
   NAD + 2-keto-3-deoxygluconate ⇌ 2,5-Diketo-3-deoxy-D-gluconate + NADH + H+  (cytosol)
   Genes: ssif:AL483_12155 or hmu:Hmuk_1466 or kbs:EPA93_17520 or ocn:CUC15_00910

3. ATP:D-ribulose 5-phosphotransferase, EC 2.7.1.16
   alpha-D-Ribulose + ATP ⇌ ADP + H+ + D-Ribulose5-phosphate  (cytosol)
   Genes: bacq:DOE78_04345

4. D-Ribitol-5-phosphate:NADP+ 2-oxidoreductase, EC 1.1.1.137, 1.1.1.405
   NADP + Ribitol 5-phosphate ⇌ NADPH + H+ + D-Ribulose5-phosphate  (cytosol)
   Genes: prd:F7984_17520

5. GALU, EC 2.7.7.9
   UTP + Glucose-1-phosphate ⇌ UDP-glucose + PPi  (cytosol)
   Genes: bsj:UP17_12725 or bon:A361_23265 or vig:BKP57_14815

6. Atp:L-Xylulose 1-Phosphotransferase, EC 2.7.1.5
   L-Lyxulose + ATP ⇌ L-Xylulose 1-phosphate + ADP + H+  (cytosol)
   Genes: gmc:GY4MC1_3460

7. D-mannonate hydro-lyase, EC 4.2.1.8
   D-Mannonate → H2O + 2-keto-3-deoxygluconate  (cytosol)
   Genes: meku:HUW50_08720

8. 2,3-cis-polyol(DPN) dehydrogenase (C3-5), EC 1.1.1.9
   NAD + Xylitol ⇌ D-Lyxulose + NADH + H+  (cytosol)
   Genes: cpas:Clopa_2089 or palb:EJC50_17675 or grc:GI584_05290 or plab:C6361_08925 or plut:EI981_04295

9. Xylulokinase, EC 2.7.1.17
   ATP + D-Lyxulose ⇌ ADP + H+ + D-Xylulose5-phosphate  (cytosol)
   Genes: grc:GI584_06275 or bacq:DOE78_20120

10. L-ribulose-5-phosphate 4-epimerase, EC 5.1.3.4
   L-ribulose-5-phosphate ⇌ D-Xylulose5-phosphate  (cytosol)
   Genes: meku:HUW50_17655

11. D-xylose aldose-ketose-isomerase, EC 5.3.1.5
   alpha-D-Xylose ⇌ D-Lyxulose  (cytosol)
   Genes: meku:HUW50_05060

12. CTP:D-ribitol-5-phosphate cytidylyltransferase, EC 2.7.7.40
   Ribitol 5-phosphate + CTP ⇌ CDP-ribitol + PPi  (cytosol)
   Genes: bht:DIC78_13185

13. D-Altronate:NAD+ 3-oxidoreductase, EC 1.1.1.58
   NAD + D-Altronate ⇌ D-Tagaturonate + NADH + H+  (cytosol)
   Genes: sbu:SpiBuddy_3010

14. D-Galacturonate aldose-ketose-isomerase, EC 5.3.1.12
   galacturonate ⇌ D-Tagaturonate  (cytosol)
   Genes: ocn:CUC15_00860

15. D-xylose:NADP+ 1-oxidoreductase, EC 1.1.1.179
   beta-D-Xylose + NADP ⇌ NADPH + H+ + D-Xylonolactone  (cytosol)
   Genes: ppy:PPE_00921 or spsy:AZE41_09980

16. D-Xylonolactone lactonohydrolase, EC 3.1.1.68
   D-Xylonolactone + H2O ⇌ D-Xylonate + H+  (cytosol)
   Genes: rgu:A4W93_11075

17. D-Xylonate hydro-lyase, EC 4.2.1.82
   D-Xylonate → 2-Dehydro-3-deoxy-D-xylonate + H2O  (cytosol)
   Genes: phc:BBI08_11980

18. 2-dehydro-3-deoxy-D-arabinonate hydro-lyase (2,5-dioxopentanoate-forming), EC 4.2.1.141
   2-Dehydro-3-deoxy-D-xylonate → H2O + 2,5-Dioxopentanoate  (cytosol)
   Genes: hli:HLI_15940

19. 2,5-dioxopentanoate:NADP+ 5-oxidoreductase, EC 1.2.1.26, 1.2.1.3
   2,5-Dioxopentanoate + H2O + NADP ⇌ NADPH + 2-Oxoglutarate + 2 H+  (cytosol)
   Genes: bcoa:BF29_303 or bcoh:BC6307_14935 or nas:GCU68_19520

20. D-xylose:NAD+ 1-oxidoreductase, EC 1.1.1.121
   NAD + beta-D-Xylose ⇌ NADH + H+ + D-Xylonolactone  (cytosol)
   Genes: spsy:AZE41_09980

21. D-glucuronate aldose-ketose-isomerase, EC 5.3.1.12
   beta-D-Glucuronic acid ⇌ D-Fructuronate  (cytosol)
   Genes: ocn:CUC15_00860

22. L-Arabinose aldose-ketose-isomerase, EC 5.3.1.4
   alpha-L-Arabinose ⇌ L-Ribulose  (cytosol)
   Genes: bacq:DOE78_04355

23. ATP:L-ribulose 5-phosphotransferase, EC 2.7.1.16
   L-Ribulose + ATP ⇌ L-ribulose-5-phosphate + ADP + H+  (cytosol)
   Genes: bacq:DOE78_04345

24. Ribulose Phosphate 3 Epimerase, EC 5.-.-.-, 5.1.3.1, 5.1.3.22
   L-ribulose-5-phosphate ⇌ L-Xylulose 5-phosphate  (cytosol)
   Genes: plm:Plim_2642 or tsh:Tsac_0159 or rmr:Rmar_1743 or pnp:IJ22_49080 or cohn:KCTCHS21_52950 or ocn:CUC15_16590 or grc:GI584_06210 or ssil:SOLI23_06880 or cell:CBR65_17115

Genes: plm:Plim_2642, tsh:Tsac_0159, rmr:Rmar_1743, pnp:IJ22_49080, cohn:KCTCHS21_52950, ocn:CUC15_16590, grc:GI584_06210, ssil:SOLI23_06880, cell:CBR65_17115, meku:HUW50_16190, pbut:DTO10_06820, bcoa:BF29_303, bcoh:BC6307_14935, nas:GCU68_19520, phc:BBI08_11980, meku:HUW50_17655, bacq:DOE78_04345, bsj:UP17_12725, bon:A361_23265, vig:BKP57_14815, gmc:GY4MC1_3460, ssif:AL483_12155, hmu:Hmuk_1466, kbs:EPA93_17520, ocn:CUC15_00910, meku:HUW50_08720, cpas:Clopa_2089, palb:EJC50_17675, grc:GI584_05290, plab:C6361_08925, plut:EI981_04295, bht:DIC78_13185, grc:GI584_06275, bacq:DOE78_20120, hli:HLI_15940, rgu:A4W93_11075, meku:HUW50_05060, sbu:SpiBuddy_3010, ppy:PPE_00921, spsy:AZE41_09980, prd:F7984_17520, ocn:CUC15_00860, bacq:DOE78_04355

Subsystem: Pentose and glucuronate interconversions